Adcy3
Organism: Mus musculus (translated from human by orthology)
Identifier: Q8VHH7
Protein name: Adenylate cyclase type 3

Regulation collected from pathway and interaction resources:
- Phosphorylation at Ser1077 by Camk2g [SIGNOR; PMID 8798667]; Camk2a [PhosphoSite]